Cell cycle organisation > mitosis and meiosis > meiotic recombination > meiotic initiation > chromosome axis protein (ASY3)
Zoysia japonica ssp. nagirizaki, MapMan bin assignment (PLAZA 5.0)

Identifier: 13.3.5.1.5
Parent bin: Cell cycle organisation > mitosis and meiosis > meiotic recombination > meiotic initiation

Genes assigned to this bin (1):
- Zjn_sc00033.1.g01730.1.am.mk
